One subsystem of EMBL GEMs Sporomusa ovata DSM 2662, a genome-scale metabolic model of Sporomusa ovata DSM 2662: 4 reactions and 8 genes.
The model file names no subsystems; reactions are grouped by the subsystem or pathway that their identifiers have in BiGG, VMH, KEGG or MetaCyc, so a group may be only a fragment of its pathway.

- H+ + Nicotinamide adenine dinucleotide - reduced + 3-Hydroxypropanal <=> Nicotinamide adenine dinucleotide + 1,3-Propanediol in the cytosol. 1,3-propanediol dehydrogenase (EC 1.1.1.202), encoded by WP_021166680.1.
- Butanoyl-CoA <=> Isobutyryl-CoA in the cytosol. Isobutyryl-CoA mutase (EC 5.4.99.13), encoded by WP_021167214.1 and WP_021167215.1.
- 2-Oxoglutarate + Coenzyme A + Ferredoxin (oxidized form 4:2) => CO2 + H+ + Succinyl-CoA + Ferredoxin (reduced form 4:2) in the cytosol. 2-ketoglutarate ferredoxin oxidoreductase, encoded by WP_021168561.1 and WP_021168562.1 and WP_021168563.1 and WP_021168564.1.
- ATP + Phosphate + Pyruvate => AMP + H+ + Phosphoenolpyruvate + Diphosphate in the cytosol. Pyruvate,phosphate dikinase. (EC 2.7.9.1), encoded by WP_021166864.1.

Subsystem: Central Metabolism